EMBL GEMs Caulobacter segnis ATCC 21756: Lysine metabolism
Organism: Caulobacter segnis ATCC 21756
16 reactions and 8 genes.
The model file names no subsystems; reactions are grouped by the subsystem or pathway that their identifiers have in BiGG, VMH, KEGG or MetaCyc, so a group may be only a fragment of its pathway.

1. Lysine oxygenase (LYSMO), EC 1.13.12.2
   L-Lysine + O2 => CO2 + H+ + H2O + 5-Aminopentanamide  (cytosol)
   Genes: B7G68_RS05030

2. APENTAMAH, EC 3.5.1.30
   H2O + 5-Aminopentanamide => 5-Aminopentanoate + Ammonia  (cytosol)

3. 5-aminopentanoate:2-oxoglutarate aminotransferase (APTNAT), EC 2.6.1.48
   2-Oxoglutarate + 5-Aminopentanoate <=> L-Glutamate + 5-Oxopentanoate  (cytosol)

4. 2 aminoadipate transaminase (AATA), EC 2.6.1.39
   L-Glutamate + 2 Oxoadipate <=> 2-Oxoglutarate + L 2 Aminoadipate  (cytosol)

5. D Lysine2 oxoglutarate aminotransferase (DLYSOXGAT)
   2-Oxoglutarate + D-Lysine <=> D-Glutamate + 6-Amino-2-oxohexanoate  (cytosol)

6. PPD2CSPp spontaneous cyclization reaction (AOXHEXCYCL)
   6-Amino-2-oxohexanoate <=> H2O + Delta1-Piperideine-2-carboxylate  (cytosol)

7. L PipecolateNADP 2 oxidoreductase (1PPDCRc), EC 1.5.1.21
   H+ + Nicotinamide adenine dinucleotide phosphate - reduced + Delta1-Piperideine-2-carboxylate => Nicotinamide adenine dinucleotide phosphate + L-Pipecolate  (cytosol)

8. L Pipecolateoxygen 1 6 oxidoreductase (LPCOXc), EC 1.5.3.7
   O2 + L-Pipecolate => H+ + Hydrogen peroxide + 2,3,4,5-Tetrahydropyridine-2-carboxylate  (cytosol)
   Genes: B7G68_RS04020

9. AAPSAS (AADSACYCL), EC 1.2.1.31, 1.4.1.18
   H+ + H2O + 2,3,4,5-Tetrahydropyridine-2-carboxylate <=> L 2 Aminoadipate 6 semialdehyde  (cytosol)

10. L-aminoadipate-semialdehyde dehydrogenase (NADH) (AASAD3), EC 1.2.1.31
   H2O + Nicotinamide adenine dinucleotide + L 2 Aminoadipate 6 semialdehyde => 2 H+ + Nicotinamide adenine dinucleotide - reduced + L 2 Aminoadipate  (cytosol)
   Genes: amaB

11. Glutarate-semialdehyde:NAD+ oxidoreductase (OXPTNDH), EC 1.2.1.20
   H2O + Nicotinamide adenine dinucleotide + 5-Oxopentanoate => 2 H+ + Nicotinamide adenine dinucleotide - reduced + Glutarate  (cytosol)
   Genes: B7G68_RS04170 or WP_013078243.1

12. Glutaryl-CoA synthetase (GLCOAS), EC 6.2.1.6
   ATP + Coenzyme A + Glutarate => ADP + Phosphate + Glutaryl-CoA  (cytosol)
   Genes: sucD

13. Glutaryl-CoA dehydrogenase (citosol) (GLUTCOADHc), EC 1.3.99.7
   Flavin adenine dinucleotide oxidized + H+ + Glutaryl-CoA => Crotonoyl-CoA + CO2 + Flavin adenine dinucleotide reduced  (cytosol)

14. Lysine racemase (LYSRC), EC 5.1.1.9
   L-Lysine <=> D-Lysine  (cytosol)

15. 2 Oxoadipatelipoamde 2 oxidoreductase decarboxylating and acceptor succinylating (OXOADLR), EC 1.2.4.2
   H+ + 2 Oxoadipate + Lipoamide => CO2 + S-Glutaryldihydrolipoamide  (cytosol)
   Genes: odhB

16. Glutaryl CoAdihydrolipoamide S succinyltransferase (GLCOASYNT), EC 2.3.1.61
   Coenzyme A + S-Glutaryldihydrolipoamide => Dihydrolipoamide + Glutaryl-CoA  (cytosol)
   Genes: B7G68_RS19455

Genes: amaB, sucD, B7G68_RS19455, B7G68_RS04020, B7G68_RS05030, odhB, B7G68_RS04170, WP_013078243.1